Triacylglycerol metabolism in Cucumis sativus

Organism: Cucumis sativus. PlantSEED functional roles with their genes and reactions; genes were assigned by protein similarity to curated Arabidopsis enzymes.

Glycerol-3-phosphate acyltransferase (EC 2.3.1.15)
  genes: Cucsa.099550.1, Cucsa.204890.1, Cucsa.185470.1, Cucsa.312830.1
  Glycerol-3-phosphate + Acyl-[acyl-carrier protein] <=> ACP + ACYL-SN-GLYCEROL-3P
  Glycerol-3-phosphate + Palmitoyl-CoA <=> CoA + 1-Palmitoylglycerol 3-phosphate
  Glycerol-3-phosphate + strcoa <=> CoA + 1-octadecanoyl-sn-glycerol 3-phosphate
1-acyl-sn-glycerol-3-phosphate acyltransferase (EC 2.3.1.51)
  genes: Cucsa.159690.1, Cucsa.143410.1, Cucsa.336840.1, Cucsa.232400.1, Cucsa.240230.1, Cucsa.232320.1, Cucsa.089260.1, Cucsa.274350.1, Cucsa.323310.1
  Acyl-[acyl-carrier protein] + ACYL-SN-GLYCEROL-3P <=> ACP + L-PHOSPHATIDATE
  Palmitoyl-CoA + 1-Palmitoylglycerol 3-phosphate <=> CoA + dipalmitoyl phosphatidate
Phospholipid:diacylglycerol acyltransferase (EC 2.3.1.158)
  genes: Cucsa.360360.1, Cucsa.041600.1
  1,2-Diacyl-sn-glycerol + Lecithin <=> 2-Lysophosphatidylcholines + Triacylglycerols
Phosphatidate phosphatase (EC 3.1.3.4)
  genes: Cucsa.283270.1, Cucsa.087950.1, Cucsa.019660.1, Cucsa.283260.1, Cucsa.357520.1
  H2O + dipalmitoyl phosphatidate => Phosphate + 1,2-dipalmitoylglycerol
Diacylglycerol O-acyltransferase (EC 2.3.1.20)
  genes: Cucsa.117120.1, Cucsa.323290.1
  Butyryl-CoA + 1,2-dibutyrin <=> CoA + Tributyrin

Class: Lipids

MetaCyc pathways covered: diacylglycerol and triacylglycerol biosynthesis